Organism: Manihot esculenta
Source: CassavaCyc enzyme list, placed on PMN pathways by enzyme name (computationally predicted pathway/genome database)

Reaction steps:
1. H+ + nitrate + NADH => nitrite + H2O + NAD+ (EC 1.7.1.1)
   enzyme: nitrate reductase, encoded by Manes.S076800, Manes.18G073250
2. nitrite + 6 reduced ferredoxin [iron-sulfur] cluster + 8 H+ => ammonium + 2 H2O + 6 oxidized ferredoxin [iron-sulfur] cluster (EC 1.7.7.1)
   enzyme: ferredoxin--nitrite reductase, encoded by Manes.10G071700
3. ammonium + L-glutamate + ATP => H+ + L-glutamine + ADP + phosphate (EC 6.3.1.2)
   enzyme: glutamine synthetase, encoded by Manes.03G109300, Manes.03G186600, Manes.01G119500, Manes.04G061000, Manes.02G077900, Manes.08G013600, Manes.08G013700

Genes (10): Manes.S076800, Manes.18G073250, Manes.10G071700, Manes.03G109300, Manes.03G186600, Manes.01G119500, Manes.04G061000, Manes.02G077900, Manes.08G013600, Manes.08G013700

Pathway name: nitrate reduction II (assimilatory)

Identifier: PWY-381
Synonyms: nitrate assimilation
Pathway class: Nitrate Reduction
Evidence in the reference record: computational

Summary (from the reference record of this pathway):
In plants, nitrate is an important source of nitrogen. Nitrate assimilation begins with the uptake of nitrate from the soil by the root. Root epidermal and cortical cells are the first to actively transport nitrate into their cytosols. Nitrate then crosses the endodermis of the root and is released into the xylem. After long distance transport up the xylem, nitrate is again actively transported into the cells of the leaf. Once in the cell, nitrate can be stored in the vacuole (due to toxicity) or reduced to nitrite by the enzyme nitrate reductase (NR). Nitrite is transported into the chloroplast, where it is reduced to ammonia by nitrite reductase (NiR). The final step of the pathway is the incorporation of ammonia into glutamine by glutamine synthetase.
